Spermidine biosynthesis in Actinokineospora terrae

Class: Amine and polyamine biosynthesis. Proteins placed by automatic annotation (unreviewed entries).

Sub-pathway: spermidine from putrescine
Step 1 of 1: spermidine synthase (EC 2.5.1.16). Genes: speE (SAMN04487818_106455, A0A1H9TSQ3)
  S-adenosyl 3-(methylsulfanyl)propylamine + putrescine = S-methyl-5'-thioadenosine + spermidine + H(+) [RHEA:12721]
